Fatty acid beta-oxidation in Parapedobacter luteus

Class: Lipid metabolism. Proteins placed by automatic annotation (unreviewed entries).

Member: 3-hydroxyacyl-CoA dehydrogenase (EC 1.1.1.35). Genes: SAMN05660226_01665 (A0A1T5BRT6)
  a (3S)-3-hydroxyacyl-CoA + NAD(+) = a 3-oxoacyl-CoA + NADH + H(+) [RHEA:22432]
